A KEGG organism pathway
Organism: Methanobacterium ferruginis (Prokaryotes > Archaea > Methanobacteriota > Methanobacterium)
Genes are placed on KEGG's reference pathway by orthology. The organism may not use every step.
Only part of this genome's gene assignments is listed here.

## Reactions
- Acrylamide => Acrylic acid. Acrylic acid + Ammonia <=> Acrylamide + H2O (R05551, EC 3.5.1.4). Catalysed by amidase: GCM10025860_17030.
- 2-Phenylacetamide => Phenylacetic acid. 2-Phenylacetamide + H2O <=> Phenylacetic acid + Ammonia (R02540, EC 3.5.1.4). Catalysed by amidase: GCM10025860_17030.

Name of this pathway: Styrene degradation - Methanobacterium ferruginis
KEGG pathway mfeg00643
Class: Metabolism > Xenobiotics biodegradation and metabolism
